MapMan bin: Coenzyme metabolism > tetrapyrrol biosynthesis
Species: Musa acuminata
Database: MapMan bin assignment (PLAZA 5.0)
Identifier: 7.12
Parent bin: Coenzyme metabolism
Child terms with annotated genes: Coenzyme metabolism > tetrapyrrol biosynthesis > 5-aminolevulinic acid formation (8); Coenzyme metabolism > tetrapyrrol biosynthesis > uroporphyrinogen III formation (3); Coenzyme metabolism > tetrapyrrol biosynthesis > siroheme biosynthesis (3); Coenzyme metabolism > tetrapyrrol biosynthesis > protoporphyrin IX formation (8); Coenzyme metabolism > tetrapyrrol biosynthesis > heme biosynthesis and modification (9)

Coenzyme metabolism > tetrapyrrol biosynthesis > 5-aminolevulinic acid formation (8):
Ma01_g00890, Ma02_g00210, Ma04_g18850, Ma05_g03890, Ma06_g09580, Ma08_g14810, Ma08_g26230, Ma09_g19890

Coenzyme metabolism > tetrapyrrol biosynthesis > uroporphyrinogen III formation (3):
Ma09_g14110, Ma02_g09590, Ma08_g33750

Coenzyme metabolism > tetrapyrrol biosynthesis > siroheme biosynthesis (3):
Ma06_g28880, Ma07_g10750, Ma10_g26150

Coenzyme metabolism > tetrapyrrol biosynthesis > protoporphyrin IX formation (8):
Ma11_g16160, Ma11_g23950, Ma08_g29300, Ma11_g10180, Ma03_g24960, Ma06_g24480, Ma02_g04400, Ma06_g23970

Coenzyme metabolism > tetrapyrrol biosynthesis > heme biosynthesis and modification (9):
Ma04_g16440, Ma08_g29710, Ma06_g11560, Ma02_g08830, Ma10_g26930, Ma07_g25740, Ma06_g06810, Ma09_g29180, Ma04_g16450
